Organism: Oryza sativa ssp. indica
Source: MapMan bin assignment (PLAZA 5.0)

Genes assigned to this bin (86):
OsR498G0305457800.01, OsR498G0102116800.01, OsR498G0917580100.01, OsR498G0510315100.01, OsR498G0917503500.01, OsR498G1222112400.01, OsR498G0917936600.01, OsR498G0816591800.01, OsR498G1019167000.01, OsR498G0917561300.01, OsR498G0612930500.01, OsR498G0409042500.01, OsR498G0917973900.01, OsR498G0916919200.01, OsR498G0204157800.01, OsR498G0306547800.01, OsR498G0714684100.01, OsR498G0307096800.01, OsR498G1221937200.01, OsR498G0613199900.01, OsR498G0816258900.01, OsR498G0102374400.01, OsR498G0816618000.01, OsR498G0306245200.01, OsR498G1120764600.01,
OsR498G0100521700.01, OsR498G0203150200.01, OsR498G0102651000.01, OsR498G0407466700.01, OsR498G0409535900.01, OsR498G0102296000.01, OsR498G0305690800.01, OsR498G0305399100.01, OsR498G0714637700.01, OsR498G1018735600.01, OsR498G0204460300.01, OsR498G0916719100.01, OsR498G0307285000.01, OsR498G1221022700.01, OsR498G0407602400.01, OsR498G0917048700.01, OsR498G0204499300.01, OsR498G0306537600.01, OsR498G0204466200.01, OsR498G0714669700.01, OsR498G0408717100.01, OsR498G0917710200.01, OsR498G0714674100.01, OsR498G0307286100.01, OsR498G0408646700.01,
OsR498G0305535200.01, OsR498G0305631000.01, OsR498G0816417300.01, OsR498G0307171400.01, OsR498G1119483300.01, OsR498G0102416900.01, OsR498G0203941200.01, OsR498G0917506700.01, OsR498G0305543200.01, OsR498G0100557500.01, OsR498G0917949800.01, OsR498G0307340300.01, OsR498G0815705700.01, OsR498G0306285400.01, OsR498G0816596200.01, OsR498G0917513200.01, OsR498G0917944400.01, OsR498G0714702300.01, OsR498G0101373900.01, OsR498G0100114400.01, OsR498G1221166100.01, OsR498G0204860400.01, OsR498G1019160600.01, OsR498G0409043500.01, OsR498G0204458500.01,
OsR498G0510269100.01, OsR498G0509600000.01, OsR498G0202799400.01, OsR498G0917715300.01, OsR498G0307285700.01, OsR498G0611681900.01, OsR498G0816268900.01, OsR498G0306284800.01, OsR498G0203101000.01, OsR498G0510938900.01, OsR498G0407617800.01

MapMan bin: RNA biosynthesis > transcriptional regulation > transcription factor (C2H2-ZF)
Identifier: 15.5.15
Parent bin: RNA biosynthesis > transcriptional regulation
